Organism: Caballeronia concitans. Proteins placed by automatic annotation (unreviewed entries).

Member: 3-hydroxyisobutyrate dehydrogenase (EC 1.1.1.31). Genes: AWB72_02185 (A0A658QW64)
  3-hydroxy-2-methylpropanoate + NAD(+) = 2-methyl-3-oxopropanoate + NADH + H(+) [RHEA:17681]

Pathway: L-valine degradation (amino-acid degradation) in Caballeronia concitans.
